# Phytohormone action > salicylic acid > conjugation and degradation

Organism: Oryza alta
Source: MapMan bin assignment (PLAZA 5.0)

Phytohormone action > salicylic acid > conjugation and degradation > salicylic acid 3-hydroxylase (DLO) (1):
- GWHGAZTO031072

Identifier: 11.8.3
Parent bin: Phytohormone action > salicylic acid
Child terms with annotated genes: Phytohormone action > salicylic acid > conjugation and degradation > salicylic acid 3-hydroxylase (DLO) (1)
